Organism: Solanum tuberosum
Source: MapMan bin assignment (Mercator4 v7, UniTato)

1 (5):
Soltu.DM.06G022380, Soltu.DM.11G021130, Soltu.DM.06G030040, Soltu.DM.07G012280, Soltu.DM.03G036770

MapMan bin: 5 > 2 > 2 > 2
Identifier: 5.2.2.2
Parent bin: Lipid metabolism > glycerolipid metabolism > triacylglycerol biosynthesis
Child terms with annotated genes: 5 > 2 > 2 > 2 > 1 (5)
